Organism: Homo sapiens

Components:
- MAFK (Transcription factor MafK, UniProt O60675)
- FOS (Protein c-Fos, UniProt P01100)
- JUN (Transcription factor Jun, UniProt P05412)
- ATF2 (Cyclic AMP-dependent transcription factor ATF-2, UniProt P15336)
- FOSL1 (Fos-related antigen 1, UniProt P15407)
- FOSL2 (Fos-related antigen 2, UniProt P15408)
- JUNB (Transcription factor JunB, UniProt P17275)
- JUND (Transcription factor JunD, UniProt P17535)
- BRCC3 (Lys-63-specific deubiquitinase BRCC36, UniProt P46736)
- CREB5 (Cyclic AMP-responsive element-binding protein 5, UniProt Q02930)
- CTR9 (RNA polymerase-associated protein CTR9 homolog, UniProt Q6PD62)
- IRF2BP1 (Interferon regulatory factor 2-binding protein 1, UniProt Q8IU81)
- NMD3 (60S ribosomal export protein NMD3, UniProt Q96D46)

Evidence: machine learning method evidence used in automatic assertion (ECO:0008004)

Complex: Predicted complex ATF2-BRCC3-CREB5-CTR9 and others
Complex Portal accession: CPX-26239